# Solute transport > primary active transport > V-type ATPase complex

Organism: Salvia bowleyana
Source: MapMan bin assignment (PLAZA 5.0)

Solute transport > primary active transport > V-type ATPase complex > membrane V0 subcomplex (14):
SalBow6G5426, SalBow7G1085, SalBow6G6466, SalBow2G1989, SalBow3G3597, SalBow2G0098, SalBow1G4343, SalBow8G1208, SalBow3G3929, SalBow6G4246, SalBow8G1454, SalBow3G1872, SalBow2G3142, SalBow8G4811

Solute transport > primary active transport > V-type ATPase complex > peripheral V1 subcomplex (16):
SalBow1G1076, SalBow1G2470, SalBow1G3122, SalBow1G3564, SalBow1G4818, SalBow1G5060, SalBow3G0476, SalBow3G3434, SalBow3G3620, SalBow5G2799, SalBow5G5493, SalBow6G0193, SalBow6G0216, SalBow6G5780, SalBow7G3536, SalBow8G0221

Solute transport > primary active transport > V-type ATPase complex > assembly factor (VMA21) (3):
- SalBow6G1192
- SalBow1G3231
- SalBow7G2991

Identifier: 24.1.1
Parent bin: Solute transport > primary active transport
Child terms with annotated genes: Solute transport > primary active transport > V-type ATPase complex > membrane V0 subcomplex (14); Solute transport > primary active transport > V-type ATPase complex > peripheral V1 subcomplex (16); Solute transport > primary active transport > V-type ATPase complex > assembly factor (VMA21) (3)
